# Homologous recombination - Priestia sp. MF3
KEGG pathway prie03440
Organism: Priestia sp. MF3 (Prokaryotes > Bacteria > Bacilli > Priestia)
The steps and any description are KEGG's general ones. This genome's genes are matched to them by orthology.
Only part of this genome's gene assignments is listed here.
Class: Genetic Information Processing > Replication and repair

[Genes]
pnp (ACN5XJ_20570): polyribonucleotide nucleotidyltransferase [K00962; EC 2.7.7.8]
polA (ACN5XJ_23690): DNA polymerase I [K02335; EC 2.7.7.7]
dnaE (ACN5XJ_23765): DNA polymerase III subunit alpha [K02337; EC 2.7.7.7]
dnaN (ACN5XJ_00010): DNA polymerase III subunit beta [K02338; EC 2.7.7.7]
holB (ACN5XJ_00255): DNA polymerase III subunit delta' [K02341; EC 2.7.7.7]
dnaX (ACN5XJ_00125): DNA polymerase III subunit gamma/tau [K02343; EC 2.7.7.7]
ACN5XJ_03300: exonuclease SbcCD subunit D [K03547]
recA (ACN5XJ_08875): recombination protein RecA [K03553]
recA (ACN5XJ_20440): recombination protein RecA [K03553]
recX (ACN5XJ_02045): regulatory protein [K03565]
recO (ACN5XJ_22600): DNA repair protein RecO (recombination protein O) [K03584]
recN (ACN5XJ_22110): DNA repair protein RecN (Recombination protein N) [K03631]
recG (ACN5XJ_20970): ATP-dependent DNA helicase RecG [K03655; EC 5.6.2.4]
priA (ACN5XJ_21055): primosomal protein N' (replication factor Y) (superfamily II helicase) [K04066; EC 5.6.2.4]
recJ (ACN5XJ_23035): single-stranded-DNA-specific exonuclease [K07462; EC 3.1.-.-]
